# Phenylalanine, tyrosine and tryptophan biosynthesis - Rathayibacter tritici
KEGG pathway rtn00400
Organism: Rathayibacter tritici (Prokaryotes > Bacteria > Actinomycetota > Rathayibacter)
Genes are placed on KEGG's reference pathway by orthology. The organism may not use every step.
Class: Metabolism > Amino acid metabolism

## Shikimate pathway, phosphoenolpyruvate + erythrose-4P => chorismate (module M00022, partly present)
Step 1: Phosphoenolpyruvate + D-Erythrose 4-phosphate => 2-Dehydro-3-deoxy-D-arabino-heptonate 7-phosphate. Phosphoenolpyruvate + D-Erythrose 4-phosphate + H2O <=> 2-Dehydro-3-deoxy-D-arabino-heptonate 7-phosphate + Orthophosphate (R01826, EC 2.5.1.54). Catalysed by 3-deoxy-7-phosphoheptulonate synthase: A6122_1106.
Step 2: 2-Dehydro-3-deoxy-D-arabino-heptonate 7-phosphate => 3-Dehydroquinate. 2-Dehydro-3-deoxy-D-arabino-heptonate 7-phosphate <=> 3-Dehydroquinate + Orthophosphate (R03083, EC 4.2.3.4). Catalysed by 3-dehydroquinate synthase: A6122_1184.
Step 3: 3-Dehydroquinate <=> 3-Dehydroshikimate. 3-Dehydroquinate <=> 3-Dehydroshikimate + H2O (R03084, EC 4.2.1.10). Catalysed by 3-dehydroquinate dehydratase II: A6122_1988.
Step 4: 3-Dehydroshikimate <=> Shikimate. Reaction R02413. No gene is listed for this step.
Step 5: Shikimate => Shikimate 3-phosphate. ATP + Shikimate <=> ADP + Shikimate 3-phosphate (R02412, EC 2.7.1.71). Catalysed by shikimate kinase: A6122_1183.
Step 6: Shikimate 3-phosphate <=> 5-O-(1-Carboxyvinyl)-3-phosphoshikimate. Phosphoenolpyruvate + Shikimate 3-phosphate <=> Orthophosphate + 5-O-(1-Carboxyvinyl)-3-phosphoshikimate (R03460, EC 2.5.1.19). Catalysed by 3-phosphoshikimate 1-carboxyvinyltransferase: A6122_1879.
Step 7: 5-O-(1-Carboxyvinyl)-3-phosphoshikimate => Chorismate. 5-O-(1-Carboxyvinyl)-3-phosphoshikimate <=> Chorismate + Orthophosphate (R01714, EC 4.2.3.5). Catalysed by chorismate synthase: A6122_1182.

## Tryptophan biosynthesis, chorismate => tryptophan (module M00023, partly present)
Step 1: Chorismate => Anthranilate. Reaction R00985 or R00986. No gene is listed for this step.
Step 2: Anthranilate <=> N-(5-Phospho-D-ribosyl)anthranilate. N-(5-Phospho-D-ribosyl)anthranilate + Diphosphate <=> Anthranilate + 5-Phospho-alpha-D-ribose 1-diphosphate (R01073, EC 2.4.2.18). Catalysed by anthranilate phosphoribosyltransferase: A6122_1144.
Step 3: N-(5-Phospho-D-ribosyl)anthranilate <=> 1-(2-Carboxyphenylamino)-1-deoxy-D-ribulose 5-phosphate (R03509, EC 5.3.1.24). Catalysed by phosphoribosyl isomerase A: A6122_1013.
Step 4: 1-(2-Carboxyphenylamino)-1-deoxy-D-ribulose 5-phosphate <=> Indoleglycerol phosphate. 1-(2-Carboxyphenylamino)-1-deoxy-D-ribulose 5-phosphate <=> Indoleglycerol phosphate + CO2 + H2O (R03508, EC 4.1.1.48). Catalysed by indole-3-glycerol phosphate synthase: A6122_1212.
Step 5: Indoleglycerol phosphate <=> L-Tryptophan. L-Serine + Indoleglycerol phosphate <=> L-Tryptophan + D-Glyceraldehyde 3-phosphate + H2O (R02722, EC 4.2.1.20). Catalysed by tryptophan synthase alpha chain: A6122_1214; tryptophan synthase beta chain: A6122_1213.

## Phenylalanine biosynthesis, chorismate => phenylpyruvate => phenylalanine (module M00024, partly present)
Step 1: Chorismate <=> Prephenate (R01715, EC 5.4.99.5). Catalysed by chorismate mutase: A6122_2662; chorismate mutase: A6122_0447.
Step 2: Prephenate => Phenylpyruvate. Prephenate <=> Phenylpyruvate + H2O + CO2 (R01373, EC 4.2.1.51). Catalysed by prephenate dehydratase: A6122_0533.
Step 3: Phenylpyruvate <=> L-Phenylalanine. L-Phenylalanine + 2-Oxoglutarate <=> Phenylpyruvate + L-Glutamate (R00694, EC 2.6.1.1, 2.6.1.9). Catalysed by aspartate aminotransferase: A6122_0638, A6122_2312; histidinol-phosphate aminotransferase: A6122_0275, A6122_1010.

## Tyrosine biosynthesis, chorismate => HPP => tyrosine (module M00025, partly present)
Step 1: Chorismate <=> Prephenate. Reaction R01715 (A6122_2662, A6122_0447), as in step 1 of module M00024.
Step 2: Prephenate <=> 3-(4-Hydroxyphenyl)pyruvate. Prephenate + NAD+ <=> 3-(4-Hydroxyphenyl)pyruvate + CO2 + NADH + H+ (R01728, EC 1.3.1.12). Catalysed by prephenate dehydrogenase: A6122_1046.
Step 3: 3-(4-Hydroxyphenyl)pyruvate <=> L-Tyrosine. L-Tyrosine + 2-Oxoglutarate <=> 3-(4-Hydroxyphenyl)pyruvate + L-Glutamate (R00734, EC 2.6.1.1, 2.6.1.9). Catalysed by aspartate aminotransferase: A6122_0638, A6122_2312; histidinol-phosphate aminotransferase: A6122_0275, A6122_1010.

## Further reactions
* L-Arogenate => L-Phenylalanine. L-Arogenate <=> L-Phenylalanine + H2O + CO2 (R00691, EC 4.2.1.51). Catalysed by prephenate dehydratase: A6122_0533.
* Indoleglycerol phosphate <=> Indole. Indoleglycerol phosphate <=> Indole + D-Glyceraldehyde 3-phosphate (R02340, EC 4.2.1.20). Catalysed by tryptophan synthase alpha chain: A6122_1214; tryptophan synthase beta chain: A6122_1213.
* Indole => L-Tryptophan. L-Serine + Indole <=> L-Tryptophan + H2O (R00674, EC 4.2.1.20). Catalysed by tryptophan synthase alpha chain: A6122_1214; tryptophan synthase beta chain: A6122_1213.

## Compounds on the reference map, across all species
Phosphoenolpyruvate; L-Tryptophan; L-Phenylalanine; L-Tyrosine; Anthranilate; 5-Phospho-alpha-D-ribose 1-diphosphate; Phenylpyruvate; 3,4-Dihydroxybenzoate; Chorismate; Prephenate; D-Erythrose 4-phosphate; Quinate; D-Fructose 1,6-bisphosphate; L-Aspartate 4-semialdehyde; Indole; Shikimate; 3-Hydroxybenzoate; L-Arogenate; 3-Dehydroquinate; D-Fructose 1-phosphate; 3-(4-Hydroxyphenyl)pyruvate; 5-O-(1-Carboxyvinyl)-3-phosphoshikimate; 1-(2-Carboxyphenylamino)-1-deoxy-D-ribulose 5-phosphate; 3-Dehydroshikimate; Shikimate 3-phosphate; Indoleglycerol phosphate; N-(5-Phospho-D-ribosyl)anthranilate; 2-Dehydro-3-deoxy-D-arabino-heptonate 7-phosphate; 6-Deoxy-5-ketofructose 1-phosphate; 2-Amino-3,7-dideoxy-D-threo-hept-6-ulosonic acid; L-Homophenylalanine; 2-Oxo-4-phenylbutyric acid; 2-Benzylmalic acid; 3-Benzylmalic acid; (4R,5R)-4,5-Dihydroxycyclohexa-1(6),2-diene-1-carboxylate

## Related pathways
* Glycolysis / Gluconeogenesis; Pentose phosphate pathway; Ubiquinone and other terpenoid-quinone biosynthesis; Tyrosine metabolism; Phenylalanine metabolism; Benzoate degradation; Tryptophan metabolism; Carbon fixation by Calvin cycle; Folate biosynthesis
